RAD23A: predicted functional interactions
Reactome functional interaction network. Organism: Homo sapiens.

RAD23A has a predicted functional interaction (classifier score) with ADRM1 (0.93), CDC34 (0.92), CETN2 (0.88), CHEK1 (0.93), FAF1 (0.93), GTF2H1 (0.93), HSPA1A (0.89), HSPA1B (0.89), HTT (0.91), PCNA (0.92), PSMA1 (0.90), PSMA2 (0.89), PSMA4 (0.89), PSMA5 (0.89), PSMA6 (0.89), PSMA7 (0.90), PSMB1 (0.89), PSMB2 (0.89), PSMB5 (0.89), PSMB6 (0.89), PSMB7 (0.89), PSMC1 (0.95), PSMC2 (0.92), PSMC3 (0.89), PSMC4 (0.95), PSMC5 (0.93), PSMD1 (0.89), PSMD11 (0.89), PSMD12 (0.90), PSMD13 (0.92), PSMD14 (0.92), PSMD2 (0.92), PSMD3 (0.91), PSMD4 (0.93), PSMD6 (0.92), PSMD7 (0.96), PSMD8 (0.94), PSME4 (0.89), RAD23B (0.99), SEM1 (0.89), UBB (0.91), UBE2N (0.92), UBE4B (0.89), UBQLN1 (0.98), UBQLN2 (0.97), UBQLN4 (0.98), UCHL5 (0.93), USP10 (0.91), USP14 (0.96), USP5 (0.91), VCP (0.90), XPC (0.95), XRCC5 (0.89), YY1 (0.88).